Organism: Ostreococcus lucimarinus
Source: MapMan bin assignment (Mercator4 X4, Ensembl Plants 39)

Genes assigned to this bin (1):
- OSTLU_8314 (predicted protein)

MapMan bin: RNA biosynthesis > RNA polymerase II-dependent transcription > SAGA transcription co-activator complex > TAF9 component
Identifier: 15.3.5.15
Parent bin: RNA biosynthesis > RNA polymerase II-dependent transcription > SAGA transcription co-activator complex
